A KEGG organism pathway
Organism: Paenibacillus chitinolyticus (Prokaryotes > Bacteria > Bacilli > Paenibacillus)
Derived from the reference map by orthology, which does not show that the pathway is active here.

Reaction sequence 1 (genes listed for only part of it)
(1) Acetyl-CoA + Oxaloacetate <=> Citrate. Citrate + CoA <=> Acetyl-CoA + H2O + Oxaloacetate (R00351, EC 2.3.3.5). Catalysed by 2-methylcitrate synthase: PC41400_08720.
(2) Citrate <=> cis-Aconitate. Citrate <=> cis-Aconitate + H2O (R01325, EC 4.2.1.3). Catalysed by aconitate hydratase A / 2-methylisocitrate dehydratase: acnA (PC41400_27565).
(3) cis-Aconitate <=> Isocitrate. Isocitrate <=> cis-Aconitate + H2O (R01900, EC 4.2.1.3). Catalysed by aconitate hydratase A / 2-methylisocitrate dehydratase: acnA.
(4) Isocitrate => Glyoxylate. Reaction R00479. No gene is listed for this step.
(5) Acetyl-CoA + Glyoxylate => (S)-Malate. Reaction R00472 or R00473 then R10612. No gene is listed for this step.
(6) (S)-Malate <=> Oxaloacetate. (S)-Malate + NAD+ <=> Oxaloacetate + NADH + H+ (R00342, EC 1.1.1.37). Catalysed by malate dehydrogenase: mdh (PC41400_08730).

Further reactions
* Acetyl-CoA => Acetoacetyl-CoA. 2 Acetyl-CoA <=> CoA + Acetoacetyl-CoA (R00238, EC 2.3.1.9). Catalysed by acetyl-CoA C-acetyltransferase: PC41400_26940.
* 2-Phosphoglycolate => Glycolate. 2-Phosphoglycolate + H2O <=> Glycolate + Orthophosphate (R01334, EC 3.1.3.18). Catalysed by phosphoglycolate phosphatase: PC41400_07615, PC41400_08515, PC41400_13895.
* Glycolate + Oxygen <=> Glyoxylate + Hydrogen peroxide (R00475, EC 1.1.3.15). Catalysed by glycolate dehydrogenase FAD-linked subunit: PC41400_06045; glycolate dehydrogenase iron-sulfur subunit: PC41400_06050.
* Hydrogen peroxide => Oxygen. 2 Hydrogen peroxide <=> Oxygen + 2 H2O (R00009, EC 1.11.1.6). Catalysed by catalase: PC41400_05690, PC41400_09415, PC41400_16380, PC41400_18260.
* Glyoxylate + L-Glutamate => 2-Oxoglutarate + Glycine. Glycine + 2-Oxoglutarate <=> Glyoxylate + L-Glutamate (R00372, EC 2.6.1.-). Catalysed by 2-aminoadipate transaminase: PC41400_05870.
* Glyoxylate => Glycine. L-Alanine + Glyoxylate <=> Pyruvate + Glycine (R00369, EC 2.6.1.-). Catalysed by 2-aminoadipate transaminase: PC41400_05870.
* Glycine => L-Serine. 5,10-Methylenetetrahydrofolate + Glycine + H2O <=> Tetrahydrofolate + L-Serine (R00945, EC 2.1.2.1). Catalysed by glycine hydroxymethyltransferase: PC41400_02380, PC41400_10430.
* Glycine => Ammonia. Glycine + Tetrahydrofolate + NAD+ <=> 5,10-Methylenetetrahydrofolate + Ammonia + CO2 + NADH + H+ (R01221, EC 1.4.1.27). Catalysed by glycine cleavage system P protein (glycine dehydrogenase) subunit 1: PC41400_05275; glycine cleavage system P protein (glycine dehydrogenase) subunit 2: PC41400_05280; dihydrolipoyl dehydrogenase: lpdA (PC41400_11365), lpdA (PC41400_17940), lpdA (PC41400_24000); glycine cleavage system H protein: gcvH (PC41400_05885), gcvH (PC41400_26400).
* Oxalate => Formate. Oxalate <=> Formate + CO2 (R00522, EC 4.1.1.2). Catalysed by oxalate decarboxylase: PC41400_15820.
* Glycolate => Glyoxylate. Glycolate + Acceptor <=> Glyoxylate + Reduced acceptor (R00476, EC 1.1.99.14). Catalysed by glycolate dehydrogenase FAD-linked subunit: PC41400_06045; glycolate dehydrogenase iron-sulfur subunit: PC41400_06050.
* L-Glutamate => L-Glutamine. ATP + L-Glutamate + Ammonia <=> ADP + Orthophosphate + L-Glutamine (R00253, EC 6.3.1.2). Catalysed by glutamine synthetase: glnA (PC41400_07260), glnA (PC41400_13075).
* D-Glycerate => 2-Phospho-D-glycerate. D-Glycerate + ATP <=> 2-Phospho-D-glycerate + ADP (R08572, EC 2.7.1.165). Catalysed by glycerate 2-kinase: PC41400_15245.
* Acetate => Acetyl-CoA. ATP + Acetate + CoA <=> AMP + Diphosphate + Acetyl-CoA (R00235, EC 6.2.1.1). Catalysed by acetyl-CoA synthetase: PC41400_19525, PC41400_22295.
* 4-Hydroxy-2-oxoglutarate <=> Pyruvate + Glyoxylate (R00470, EC 4.1.3.42). Catalysed by 2-dehydro-3-deoxyphosphogluconate aldolase / (4S)-4-hydroxy-2-oxoglutarate aldolase: PC41400_05425, PC41400_09640.
* N-Formylderivatives => Formate. 10-Formyltetrahydrofolate + H2O <=> Formate + Tetrahydrofolate (R00944, EC 3.5.1.10). Catalysed by formyltetrahydrofolate deformylase: purU (PC41400_05620).

This pathway is Glyoxylate and dicarboxylate metabolism - Paenibacillus chitinolyticus.
KEGG pathway pchi00630
Class: Metabolism > Carbohydrate metabolism
